Pathway: Bacterial chemotaxis - Natrinema pallidum
KEGG pathway npl02030
Organism: Natrinema pallidum (Prokaryotes > Archaea > Methanobacteriota > Natrinema)
Genes are placed on KEGG's reference pathway by orthology. The organism may not use every step.
Class: Cellular Processes > Cell motility

Chemotaxis is the process by which cells sense chemical gradients in their environment and then move towards more favorable conditions. In chemotaxis, events at the receptors control autophosphorylation of the CheA histidine kinase, and the phosphohistidine is the substrate for the response regulator CheY, which catalyzes the transfer of the phosphoryl group to a conserved aspartate. The resulting CheY-P can interact with the switch mechanism in the motor. This interaction causes a change in behavior, such as in direction or speed of rotation of flagella.

Interactions and regulation (reference wiring, genes placed by orthology)
FGF80_11925 [cheA] activates FGF80_11935 [cheY] and cheB by phosphorylation.
cheB activates and inhibits FGF80_07120 [mcp]/FGF80_16355 [mcp]/FGF80_08895 [mcp] by demethylation.
FGF80_07120 [mcp]/FGF80_16355 [mcp]/FGF80_08895 [mcp] activates the complex of FGF80_11950 [cheW]/FGF80_11940 [cheW] + FGF80_11925 [cheA].
FGF80_11935 [cheY] dissociates from FGF80_11915 [cheC]/FGF80_11920 [cheC].
FGF80_11915 [cheC]/FGF80_11920 [cheC] binds FGF80_11910 [cheD].
FGF80_11910 [cheD] activates FGF80_07120 [mcp]/FGF80_16355 [mcp]/FGF80_08895 [mcp].
FGF80_11905 [cheR] activates and inhibits FGF80_07120 [mcp]/FGF80_16355 [mcp]/FGF80_08895 [mcp] by methylation.

Genes
FGF80_07120: chemotaxis protein [K03406]
FGF80_16355: HAMP domain-containing protein [K03406]
FGF80_08895: HAMP domain-containing protein [K03406]
FGF80_11925: chemotaxis protein CheA [K03407; EC 2.7.13.3]
FGF80_11950: chemotaxis protein CheW [K03408]
FGF80_11940: chemotaxis protein CheW [K03408]
FGF80_11935: response regulator [K03413]
FGF80_11915: chemotaxis protein CheC [K03410]
FGF80_11920: chemotaxis protein CheC [K03410]
cheB (FGF80_11930): chemotaxis-specific protein-glutamate methyltransferase CheB [K03412; EC 3.1.1.61, 3.5.1.44]
FGF80_11910: chemotaxis protein CheD [K03411; EC 3.5.1.44]
FGF80_11905: protein-glutamate O-methyltransferase CheR [K00575; EC 2.1.1.80]
